Organism: Flavihumibacter rivuli IMCC34838, genome GCF_018595685.2 (Bacteroidota); 3 of 4 orthologous groups of one pathway present.

- ProB, Glutamate 5-kinase (COG0263; EC 2.7.2.11): KJS94_RS02080 (WP_214447097.1, 344 aa)
  L-glutamate + ATP = L-glutamyl 5-phosphate + ADP
- ProA, Gamma-glutamyl phosphate reductase (COG0014; EC 1.2.1.41): KJS94_RS02075 (WP_214447096.1, 413 aa)
  L-glutamate 5-semialdehyde + phosphate + NADP(+) = L-glutamyl 5-phosphate + NADPH + H(+)
- ProC, Pyrroline-5-carboxylate reductase (COG0345; EC 1.5.1.2): KJS94_RS07670 (WP_214449471.1, 264 aa)
  (1) L-proline + NAD(+) = (S)-1-pyrroline-5-carboxylate + NADH + 2 H(+). (2) L-proline + NADP(+) = (S)-1-pyrroline-5-carboxylate + NADPH + 2 H(+)
Not found in this genome: OCDMu (COG2423)

Pathway or system: Proline biosynthesis.
